Thiamine metabolism - Candidatus Hydrogenisulfobacillus filiaventi
KEGG pathway hfv00730
Organism: Candidatus Hydrogenisulfobacillus filiaventi (Prokaryotes > Bacteria > Clostridia > Hydrogenisulfobacillus)
Genes are placed on KEGG's reference pathway by orthology. The organism may not use every step.
Class: Metabolism > Metabolism of cofactors and vitamins

Thiamine biosynthesis, prokaryotes, AIR (+ DXP/glycine) => TMP/TPP (module M00895, partly present):
Step 1: Sulfur-carrier protein => Adenylyl-[sulfur-carrier protein]. Reaction R07459. No gene is listed for this step.
Step 2: Adenylyl-[sulfur-carrier protein] => Thiocarboxy-[sulfur-carrier protein]. Reaction R07461. No gene is listed for this step.
Step 3: New starting compound: Glycine => Iminoglycine. Glycine + Oxygen <=> Iminoglycine + Hydrogen peroxide (R07463, EC 1.4.3.19). Catalysed by glycine oxidase: R50_1333.
Step 4: 1-Deoxy-D-xylulose 5-phosphate + Iminoglycine + Thiocarboxy-[sulfur-carrier protein] => 2-[(2R,5Z)-2-Carboxy-4-methylthiazol-5(2H)-ylidene]ethyl phosphate. 1-Deoxy-D-xylulose 5-phosphate + Iminoglycine + Thiocarboxy-[sulfur-carrier protein] <=> 2-[(2R,5Z)-2-Carboxy-4-methylthiazol-5(2H)-ylidene]ethyl phosphate + Sulfur-carrier protein + 2 H2O (R10247, EC 2.8.1.10). Catalysed by thiazole synthase: thiG (R50_1335).
Step 5: 2-[(2R,5Z)-2-Carboxy-4-methylthiazol-5(2H)-ylidene]ethyl phosphate => 2-(2-Carboxy-4-methylthiazol-5-yl)ethyl phosphate. Reaction R09977. No gene is listed for this step.
Step 6: New starting compound: Aminoimidazole ribotide => 4-Amino-2-methyl-5-(phosphooxymethyl)pyrimidine. Aminoimidazole ribotide + S-Adenosyl-L-methionine <=> 4-Amino-2-methyl-5-(phosphooxymethyl)pyrimidine + 5'-Deoxyadenosine + L-Methionine + Formate + CO (R03472, EC 4.1.99.17). Catalysed by phosphomethylpyrimidine synthase: thiC (R50_0748).
Step 7: 4-Amino-2-methyl-5-(phosphooxymethyl)pyrimidine => 4-Amino-5-hydroxymethyl-2-methylpyrimidine diphosphate. ATP + 4-Amino-2-methyl-5-(phosphooxymethyl)pyrimidine <=> ADP + 4-Amino-5-hydroxymethyl-2-methylpyrimidine diphosphate (R04509, EC 2.7.4.7). Catalysed by hydroxymethylpyrimidine/phosphomethylpyrimidine kinase: thiD (R50_0819).
Step 8: 4-Amino-5-hydroxymethyl-2-methylpyrimidine diphosphate + 2-(2-Carboxy-4-methylthiazol-5-yl)ethyl phosphate => Thiamin monophosphate. 4-Amino-5-hydroxymethyl-2-methylpyrimidine diphosphate + 2-(2-Carboxy-4-methylthiazol-5-yl)ethyl phosphate <=> Thiamin monophosphate + Diphosphate + CO2 (R10712, EC 2.5.1.3). Catalysed by thiamine-phosphate pyrophosphorylase: thiE (R50_0820), thiE (R50_1337).
Step 9: Thiamin monophosphate => Thiamin diphosphate. ATP + Thiamin monophosphate <=> ADP + Thiamin diphosphate (R00617, EC 2.7.4.16). Catalysed by thiamine-monophosphate kinase: thiL (R50_1781).

Thiamine salvage pathway, HMP/HET => TMP (module M00899, partly present):
Step 1: 5-(2-Hydroxyethyl)-4-methylthiazole => 4-Methyl-5-(2-phosphooxyethyl)thiazole. Reaction R04448. No gene is listed for this step.
Step 2: New starting compound: 4-Amino-5-hydroxymethyl-2-methylpyrimidine => 4-Amino-2-methyl-5-(phosphooxymethyl)pyrimidine. ATP + 4-Amino-5-hydroxymethyl-2-methylpyrimidine <=> ADP + 4-Amino-2-methyl-5-(phosphooxymethyl)pyrimidine (R03471, EC 2.7.1.49). Catalysed by hydroxymethylpyrimidine/phosphomethylpyrimidine kinase: thiD.
Step 3: 4-Amino-2-methyl-5-(phosphooxymethyl)pyrimidine => 4-Amino-5-hydroxymethyl-2-methylpyrimidine diphosphate. Reaction R04509 (thiD), as in step 7 of module M00895.
Step 4: 4-Amino-5-hydroxymethyl-2-methylpyrimidine diphosphate + 4-Methyl-5-(2-phosphooxyethyl)thiazole => Thiamin monophosphate. 4-Amino-5-hydroxymethyl-2-methylpyrimidine diphosphate + 4-Methyl-5-(2-phosphooxyethyl)thiazole <=> Diphosphate + Thiamin monophosphate (R03223, EC 2.5.1.3). Catalysed by thiamine-phosphate pyrophosphorylase: thiE.

Further reactions:
* Thiamin monophosphate => Thiamine. Thiamin monophosphate + H2O <=> Thiamine + Orthophosphate (R02135, EC 3.1.3.100). Catalysed by ribosome biogenesis GTPase / thiamine phosphate phosphatase: rsgA (R50_1676).
* Thiamin diphosphate => Thiamin monophosphate. Thiamin diphosphate + H2O <=> Thiamin monophosphate + Orthophosphate (R00615, EC 3.6.1.-). Catalysed by ribosome biogenesis GTPase / thiamine phosphate phosphatase: rsgA.
* Thiamin diphosphate => Thiamin triphosphate. Thiamin diphosphate + ADP <=> Thiamin triphosphate + AMP (R11319, EC 2.7.4.3). Catalysed by adenylate kinase: adk (R50_2430).
* D-Glyceraldehyde 3-phosphate + Pyruvate => 1-Deoxy-D-xylulose 5-phosphate. Pyruvate + D-Glyceraldehyde 3-phosphate <=> 1-Deoxy-D-xylulose 5-phosphate + CO2 (R05636, EC 2.2.1.7). Catalysed by 1-deoxy-D-xylulose-5-phosphate synthase: dxs (R50_1149).
